1-deoxy-D-xylulose 5-phosphate biosynthesis in Kandleria vitulina DSM 20405

Class: Metabolic intermediate biosynthesis. Proteins placed by automatic annotation (unreviewed entries).

Sub-pathway: 1-deoxy-D-xylulose 5-phosphate from D-glyceraldehyde 3-phosphate and pyruvate
Step 1 of 1: 1-deoxy-D-xylulose-5-phosphate synthase (EC 2.2.1.7). Genes: dxs (IV49_GL001183, A0A0R2HDK6)
  D-glyceraldehyde 3-phosphate + pyruvate + H(+) = 1-deoxy-D-xylulose 5-phosphate + CO2 [RHEA:12605]
